L-phenylalanine biosynthesis in Aspergillus alliaceus

Class: Amino-acid biosynthesis. Proteins placed by automatic annotation (unreviewed entries).

Sub-pathway: phenylpyruvate from prephenate
Step 1 of 1: prephenate dehydratase (EC 4.2.1.51). Genes: PHA2 (ETB97_005853, A0A5N6FSK2)
  prephenate + H(+) = 3-phenylpyruvate + CO2 + H2O [RHEA:21648]
